Organism: Erigeron canadensis
Source: MapMan bin assignment (PLAZA 5.0)

Genes assigned to this bin (2):
- ECA234G0541
- ECA233G0518

MapMan bin: Cell wall organisation > cutin and suberin > export > cuticular lipid transfer accessory factor (LTPG)
Identifier: 21.9.4.4
Parent bin: Cell wall organisation > cutin and suberin > export
